# Photosynthesis > photorespiration > phosphoglycolate phosphatase

Organism: Glycine max
Source: MapMan bin assignment (PLAZA 5.0)

Genes assigned to this bin (4):
- LOC100798113 (phosphoglycolate phosphatase 1A, chloroplastic)
- Glyma.15G121300
- LOC100820476 (phosphoglycolate phosphatase 1B, chloroplastic-like)
- LOC100305976 (phosphoglycolate phosphatase 2)

Identifier: 1.3.1
Parent bin: Photosynthesis > photorespiration
